A KEGG organism pathway
Organism: Nonomuraea gerenzanensis (Prokaryotes > Bacteria > Actinomycetota > Nonomuraea)
Derived from the reference map by orthology, which does not show that the pathway is active here.
Only part of this genome's gene assignments is listed here.

[Reaction sequence 1]
1. Phosphatidylethanolamine => Phosphatidyl-N-methylethanolamine. S-Adenosyl-L-methionine + Phosphatidylethanolamine <=> S-Adenosyl-L-homocysteine + Phosphatidyl-N-methylethanolamine (R02056, EC 2.1.1.17). Catalysed by phosphatidylethanolamine/phosphatidyl-N-methylethanolamine N-methyltransferase: LCN96_23915.
2. Phosphatidyl-N-methylethanolamine => Phosphatidyl-N-dimethylethanolamine. S-Adenosyl-L-methionine + Phosphatidyl-N-methylethanolamine <=> S-Adenosyl-L-homocysteine + Phosphatidyl-N-dimethylethanolamine (R03424, EC 2.1.1.71). Catalysed by phosphatidylethanolamine/phosphatidyl-N-methylethanolamine N-methyltransferase: LCN96_23915.
3. Phosphatidyl-N-dimethylethanolamine => Phosphatidylcholine. S-Adenosyl-L-methionine + Phosphatidyl-N-dimethylethanolamine <=> S-Adenosyl-L-homocysteine + Phosphatidylcholine (R01320, EC 2.1.1.71). Catalysed by phosphatidylethanolamine/phosphatidyl-N-methylethanolamine N-methyltransferase: LCN96_23915.

[Further reactions]
* CDP-diacylglycerol => Phosphatidylserine. CDP-diacylglycerol + L-Serine <=> CMP + Phosphatidylserine (R01800, EC 2.7.8.8). Catalysed by CDP-diacylglycerol---serine O-phosphatidyltransferase: pssA (LCN96_36280).
* Glycerone phosphate => sn-Glycerol 1-phosphate. sn-Glycerol 1-phosphate + NAD+ <=> Glycerone phosphate + NADH + H+ (R05679, EC 1.1.1.261). Catalysed by glycerol-1-phosphate dehydrogenase [NAD(P)+]: LCN96_06525.
* Glycerone phosphate => sn-Glycerol 1-phosphate. sn-Glycerol 1-phosphate + NADP+ <=> Glycerone phosphate + NADPH + H+ (R05680, EC 1.1.1.261). Catalysed by glycerol-1-phosphate dehydrogenase [NAD(P)+]: LCN96_06525.
* CDP-diacylglycerol => Phosphatidylglycerophosphate. CDP-diacylglycerol + sn-Glycerol 3-phosphate <=> CMP + Phosphatidylglycerophosphate (R01801, EC 2.7.8.5). Catalysed by CDP-diacylglycerol---glycerol-3-phosphate 3-phosphatidyltransferase: pgsA (LCN96_11555).

Name of this pathway: Glycerophospholipid metabolism - Nonomuraea gerenzanensis
KEGG pathway ngn00564
Class: Metabolism > Lipid metabolism

[Modules complete in this genome]
* Phosphatidylcholine (PC) biosynthesis, PE => PC (M00091)
* Phosphatidylethanolamine (PE) biosynthesis, PA => PS => PE (M00093)
